Organism: Paenibacillus nuruki. Proteins placed by automatic annotation (unreviewed entries).

Sub-pathway: 5-phospho-alpha-D-ribose 1-diphosphate from D-ribose 5-phosphate (route I)
Step 1 of 1: ribose-phosphate diphosphokinase (EC 2.7.6.1). Genes: prs (PTI45_00600, A0A1E3L8R8), prpS (PTI45_00340, A0A1E3L8Z2)
  D-ribose 5-phosphate + ATP = 5-phospho-alpha-D-ribose 1-diphosphate + AMP + H(+) [RHEA:15609]

Not placed at a step:
Member: phosphopentomutase (EC 5.4.2.7). Genes: deoB (PTI45_03918, A0A1E3KZA5), deoB (PTI45_02461, A0A1E3L318)
  2-deoxy-alpha-D-ribose 1-phosphate = 2-deoxy-D-ribose 5-phosphate [RHEA:27658]
  alpha-D-ribose 1-phosphate = D-ribose 5-phosphate [RHEA:18793]

Pathway: 5-phospho-alpha-D-ribose 1-diphosphate biosynthesis (metabolic intermediate biosynthesis) in Paenibacillus nuruki.
